Organism: Colletotrichum orbiculare MAFF 240422. Proteins placed by automatic annotation (unreviewed entries).

Sub-pathway: FMN from riboflavin (ATP route)
Step 1 of 1: riboflavin kinase (EC 2.7.1.26). Genes: FMN1 (Cob_v010010, N4V5W8), fmn1 (Cob_v003336, A0A484G1H6)
  riboflavin + ATP = FMN + ADP + H(+) [RHEA:14357]

Pathway: FMN biosynthesis (cofactor biosynthesis) in Colletotrichum orbiculare MAFF 240422.
